Pathway: Viral life cycle - HIV-1 - Rhinolophus ferrumequinum (greater horseshoe bat)
KEGG pathway rfq03250
Organism: Rhinolophus ferrumequinum (greater horseshoe bat) (Eukaryotes > Animals > Mammals > Chiroptera)
Genes are placed on KEGG's reference pathway by orthology. The organism may not use every step.
Class: Genetic Information Processing > Information processing in viruses

Interactions and regulation (reference wiring, genes placed by orthology):
- Key: -> activation, -| inhibition, => induced expression, =| repressed expression, --- binding, -+- dissociation, ..> indirect effect, -/- lost interaction, ... state change.
- HGS --- TSG101/117017817 [TSG101]
- PPIA group (PPIA, 117013520 [PPIA], 117013754 [PPIA], 117033599 [PPIA], 117036096 [PPIA], 117037749 [PPIA]) --- TNPO3
- TNPO3 --- CPSF6/CPSF7
- CPSF6/CPSF7 --- TNPO3
- TNPO3 --- PPIA group
- RAN/117011837 [RAN]/117023571 [RAN] --- XPO1
- AFF4 --- CDK9; CCNT2/CCNT1; ELL3/ELL2/ELL; MLLT3/MLLT1
- CDK9 phosphorylates NELFA/NELFB/NELFCD and SUPT4H1/SUPT5H

Genes:
- FURIN (117018737): furin isoform X1 [K01349; EC 3.4.21.75]
- CDK9 (117032447): cyclin-dependent kinase 9 [K02211; EC 2.7.11.22, 2.7.11.23]
- PPIA (117012391): peptidyl-prolyl cis-trans isomerase A [K03767; EC 5.2.1.8]
- 117013520: peptidyl-prolyl cis-trans isomerase A-like [K03767; EC 5.2.1.8]
- 117013754: peptidyl-prolyl cis-trans isomerase A [K03767; EC 5.2.1.8]
- 117033599: peptidyl-prolyl cis-trans isomerase A-like [K03767; EC 5.2.1.8]
- 117036096: peptidyl-prolyl cis-trans isomerase A-like [K03767; EC 5.2.1.8]
- 117037749: peptidyl-prolyl cis-trans isomerase A-like [K03767; EC 5.2.1.8]
- CCR5 (117036950): C-C chemokine receptor type 5 [K04180]
- CXCR4 (117026300): C-X-C chemokine receptor type 4 [K04189]
- CREBBP (117019455): CREB-binding protein isoform X1 [K04498; EC 2.3.1.48]
- EP300 (117028155): histone acetyltransferase p300 [K04498; EC 2.3.1.48]
- KAT2A (117013110): histone acetyltransferase KAT2A isoform X1 [K06062; EC 2.3.1.48]
- KAT2B (117036954): histone acetyltransferase KAT2B [K06062; EC 2.3.1.48]
- CD4 (117028935): T-cell surface glycoprotein CD4 [K06454]
- BST2 (117037477): bone marrow stromal antigen 2 [K06731]
- 117011837: LOW QUALITY PROTEIN: GTP-binding nuclear protein Ran-like [K07936]
- RAN (117017816): GTP-binding nuclear protein Ran [K07936]
- 117023571: GTP-binding nuclear protein Ran-like [K07936]
- PIN1 (117038241): peptidyl-prolyl cis-trans isomerase NIMA-interacting 1 [K09578; EC 5.2.1.8]
- MAP1A (117023319): microtubule-associated protein 1A isoform X1 [K10429]
- MAP1B (117024853): microtubule-associated protein 1B isoform X1 [K10429]
- MAP1S (117037959): microtubule-associated protein 1S isoform X1 [K10429]
- SMARCB1 (117017234): SWI/SNF-related matrix-associated actin-dependent regulator of chromatin subfamily B member 1 isoform X1 [K11648]
- RANBP2 (117033443): E3 SUMO-protein ligase RanBP2 [K12172; EC 2.3.2.-]
- HGS (117013764): hepatocyte growth factor-regulated tyrosine kinase substrate [K12182]
- 117017817: LOW QUALITY PROTEIN: tumor susceptibility gene 101 protein-like [K12183]
- TSG101 (117030025): tumor susceptibility gene 101 protein [K12183]
- CHMP4B (117016126): charged multivesicular body protein 4b [K12194]
- CHMP4A (117022954): charged multivesicular body protein 4a [K12194]
- CHMP6 (117013800): charged multivesicular body protein 6 [K12195]
- VPS4B (117011757): vacuolar protein sorting-associated protein 4B [K12196]
- VPS4A (117035556): vacuolar protein sorting-associated protein 4A isoform X1 [K12196]
- PDCD6IP (117036836): programmed cell death 6-interacting protein isoform X1 [K12200]
- XPO1 (117032994): exportin-1 isoform X1 [K14290]
- 117027347: nuclear pore complex protein Nup153-like [K14296]
- CPSF6 (117028216): cleavage and polyadenylation specificity factor subunit 6/7 [K14398]
- CPSF7 (117029869): cleavage and polyadenylation specificity factor subunit 6/7 [K14398]
- MX2 (117012813): interferon-induced GTP-binding protein Mx [K14754]
- MX1 (117037800): interferon-induced GTP-binding protein Mx [K14754]
- SUPT4H1 (117013889): transcription elongation factor SPT4 [K15171]
- SUPT5H (117034784): transcription elongation factor SPT5 [K15172]
- NELFA (117022281): negative elongation factor A [K15179]
- NELFB (117032186): negative elongation factor B [K15180]
- NELFCD (117015826): negative elongation factor C/D [K15181]
- ELL3 (117023731): RNA polymerase II elongation factor ELL3 [K15183]
- ELL2 (117024730): RNA polymerase II elongation factor ELL2 [K15183]
- ELL (117037896): RNA polymerase II elongation factor ELL [K15183]
- AFF4 (117017126): AF4/FMR2 family member 4 [K15185]
- MLLT3 (117032307): protein AF-9 isoform X1 [K15187]
- MLLT1 (117037718): protein ENL isoform X1 [K15187]
- CCNT2 (117025645): cyclin T [K15188]
- CCNT1 (117028073): cyclin T [K15188]
- TNPO3 (117018183): transportin-3 [K15436]
- BICD1 (117028991): protein bicaudal D [K18739]
- BICD2 (117032043): protein bicaudal D [K18739]
- SAMHD1 (117015857): deoxynucleoside triphosphate triphosphohydrolase SAMHD1 [K22544; EC 3.1.5.-]
- 117029717: PC4 and SFRS1-interacting protein [K25057]
- PSIP1 (117031923): PC4 and SFRS1-interacting protein [K25057]
- SERINC5 (117024721): serine incorporator 5 [K25655]
- SERINC3 (117016035): serine incorporator 3 [K25661]
- FEZ1 (117017754): fasciculation and elongation protein zeta-1 [K25663]
- MDFIC (117018310): MyoD family inhibitor domain-containing protein [K27688]
